Protein modification > phosphorylation > protein kinase (WEE)
Brassica rapa, MapMan bin assignment (PLAZA 5.0)

Identifier: 18.4.19
Parent bin: Protein modification > phosphorylation

Genes assigned to this bin (2):
- BraA08t35647Z
- BraA09t42188Z
